CTP biosynthesis via salvage pathway in Ictalurus punctatus

Class: Pyrimidine metabolism. Proteins placed by automatic annotation (unreviewed entries).

Sub-pathway: CTP from cytidine
Step 1 of 3: uridine/cytidine kinase (EC 2.7.1.48). Genes: uck2a (A0A2D0QZA5), uckl1b (A0A2D0SJF4), uck1 (A0A2D0T1A4), si:ch211-243j20.2 (A0A2D0T1H3)
  uridine + ATP = UMP + ADP + H(+) [RHEA:16825]
  cytidine + ATP = CMP + ADP + H(+) [RHEA:24674]
Step 1 of 3: uridine/cytidine kinase (EC 2.7.1.48). Genes: uck1 (W5U983)
  cytidine + ATP = CMP + ADP + H(+) [RHEA:24674]
  uridine + ATP = UMP + ADP + H(+) [RHEA:16825]

Not placed at a step:
Other members. Genes: uck1 (A0A2D0T189)
